One subsystem of ecModel (Yeast-Species-GEMs, ec_Naumovozyma_castellii_GEM), a genome-scale metabolic model of Naumovozyma castellii: 3 reactions and 3 genes.

reaction | equation | compartment | EC | gene rule | PMID
beta-1,4 mannosyltransferase | GDP-alpha-D-mannose + N,N'-diacetylchitobiosyldiphosphodolichol -> beta-D-mannosyldiacetylchitobiosyldiphosphodolichol + GDP | cytoplasm | 2.4.1.142 | ALG1 | -
dolichol kinase | CTP + dolichol -> CDP + dolichyl phosphate + H+ | cytoplasm | 2.7.1.108 | SEC59 | -
dolichyl-phosphate D-mannosyltransferase (No1) | dolichyl phosphate [cytoplasm] + GDP-alpha-D-mannose [cytoplasm] + 3.9179e-06 prot_G0V9D0 [cytoplasm] -> dolichyl D-mannosyl phosphate [endoplasmic reticulum] + GDP [cytoplasm] | several | - | DPM1 | -

Genes: ALG1, SEC59, DPM1

Subsystem: N-Glycan biosynthesis